AGORA2 Aminivibrio pyruvatiphilus DSM 25964: Pentose phosphate pathway
Organism: Aminivibrio pyruvatiphilus DSM 25964
15 reactions and 18 genes.

1. 5-dehydro-D-gluconate reductase, EC 1.1.1.69
   5-Dehydro-D-gluconate + H+ + NADPH <=> D-gluconate + NADP+  (cytosol)
   Genes: Aminivibrio_pyruvatiphilus_DSM_25964__.RAST.CDS.493

2. Gluconate dehydratase, EC 4.2.1.39
   D-gluconate => 2-Dehydro-3-deoxy-D-gluconate + H2O  (cytosol)
   Genes: Aminivibrio_pyruvatiphilus_DSM_25964__.RAST.CDS.1362

3. 2-Deoxy-D-ribose-5-phosphate acetaldehyde-lyase, EC 4.1.2.4
   2-deoxy-D-ribose 5-phosphate(2-) <=> Acetaldehyde + Glyceraldehyde 3-phosphate  (cytosol)
   Genes: Aminivibrio_pyruvatiphilus_DSM_25964__.RAST.CDS.2178

4. 2-dehydro-3-deoxy-D-gluconate-6-phosphate, EC 4.1.2.14
   2-Dehydro-3-deoxy-D-gluconate 6-phosphate <=> Glyceraldehyde 3-phosphate + Pyruvate  (cytosol)
   Genes: (Aminivibrio_pyruvatiphilus_DSM_25964__.RAST.CDS.1361 or Aminivibrio_pyruvatiphilus_DSM_25964__.RAST.CDS.3137) and (Aminivibrio_pyruvatiphilus_DSM_25964__.RAST.CDS.1361 or Aminivibrio_pyruvatiphilus_DSM_25964__.RAST.CDS.3137)

5. Transaldolase, EC 2.2.1.2
   Glyceraldehyde 3-phosphate + Sedoheptulose 7-phosphate <=> D-Erythrose 4-phosphate + D-Fructose 6-phosphate  (cytosol)
   Genes: Aminivibrio_pyruvatiphilus_DSM_25964__.RAST.CDS.1871

6. Sedoheptulose 1,7-bisphosphate D-glyceraldehyde-3-phosphate-lyase, EC 4.1.2.13
   Sedoheptulose 1,7-bisphosphate <=> Dihydroxyacetone phosphate + D-Erythrose 4-phosphate  (cytosol)
   Genes: Aminivibrio_pyruvatiphilus_DSM_25964__.RAST.CDS.2811

7. Transketolase, EC 2.2.1.1
   D-Erythrose 4-phosphate + D-xylulose 5-phosphate(2-) <=> D-Fructose 6-phosphate + Glyceraldehyde 3-phosphate  (cytosol)
   Genes: Aminivibrio_pyruvatiphilus_DSM_25964__.RAST.CDS.2726 or (Aminivibrio_pyruvatiphilus_DSM_25964__.RAST.CDS.1394 or Aminivibrio_pyruvatiphilus_DSM_25964__.RAST.CDS.296) or (Aminivibrio_pyruvatiphilus_DSM_25964__.RAST.CDS.295 or Aminivibrio_pyruvatiphilus_DSM_25964__.RAST.CDS.1393)

8. Transketolase, EC 2.2.1.1
   alpha-D-Ribose 5-phosphate + D-xylulose 5-phosphate(2-) <=> Glyceraldehyde 3-phosphate + Sedoheptulose 7-phosphate  (cytosol)
   Genes: Aminivibrio_pyruvatiphilus_DSM_25964__.RAST.CDS.2726 or (Aminivibrio_pyruvatiphilus_DSM_25964__.RAST.CDS.1394 or Aminivibrio_pyruvatiphilus_DSM_25964__.RAST.CDS.296) or (Aminivibrio_pyruvatiphilus_DSM_25964__.RAST.CDS.295 or Aminivibrio_pyruvatiphilus_DSM_25964__.RAST.CDS.1393)

9. ATPSedoheptulose 7-phosphate 1-phosphotransferase, EC 2.7.1.11
   ATP + Sedoheptulose 7-phosphate => ADP + H+ + Sedoheptulose 1,7-bisphosphate  (cytosol)
   Genes: Aminivibrio_pyruvatiphilus_DSM_25964__.RAST.CDS.735 or Aminivibrio_pyruvatiphilus_DSM_25964__.RAST.CDS.272

10. Phosphogluconate Dehydrogenase, EC 1.1.1.351, 1.1.1.44
   6-Phospho-D-gluconate + NADP+ => CO2 + NADPH + D-ribulose 5-phosphate(2-)  (cytosol)
   Genes: Aminivibrio_pyruvatiphilus_DSM_25964__.RAST.CDS.491

11. Ribulose 5-Phosphate 3-Epimerase, EC 5.1.3.1
   D-ribulose 5-phosphate(2-) <=> D-xylulose 5-phosphate(2-)  (cytosol)
   Genes: Aminivibrio_pyruvatiphilus_DSM_25964__.RAST.CDS.2040

12. Ribose-5-Phosphate Isomerase, EC 5.3.1.6
   alpha-D-Ribose 5-phosphate <=> D-ribulose 5-phosphate(2-)  (cytosol)

13. phosphogluconate dehydrogenase, NAD-dependent
   6-Phospho-D-gluconate + NAD+ => CO2 + NADH + D-ribulose 5-phosphate(2-)  (cytosol)
   Genes: Aminivibrio_pyruvatiphilus_DSM_25964__.RAST.CDS.491

14. Phosphoribosylpyrophosphate Synthetase, EC 2.7.6.1
   ATP + alpha-D-Ribose 5-phosphate <=> AMP + H+ + 5-Phospho-alpha-D-ribose 1-diphosphate  (cytosol)
   Genes: Aminivibrio_pyruvatiphilus_DSM_25964__.RAST.CDS.2235

15. Xylulokinase, EC 2.7.1.17
   ATP + D-xylulose => ADP + H+ + D-xylulose 5-phosphate(2-)  (cytosol)
   Genes: Aminivibrio_pyruvatiphilus_DSM_25964__.RAST.CDS.2778

Genes: Aminivibrio_pyruvatiphilus_DSM_25964__.RAST.CDS.493, Aminivibrio_pyruvatiphilus_DSM_25964__.RAST.CDS.2178, Aminivibrio_pyruvatiphilus_DSM_25964__.RAST.CDS.1361, Aminivibrio_pyruvatiphilus_DSM_25964__.RAST.CDS.3137, Aminivibrio_pyruvatiphilus_DSM_25964__.RAST.CDS.2811, Aminivibrio_pyruvatiphilus_DSM_25964__.RAST.CDS.1362, Aminivibrio_pyruvatiphilus_DSM_25964__.RAST.CDS.491, Aminivibrio_pyruvatiphilus_DSM_25964__.RAST.CDS.735, Aminivibrio_pyruvatiphilus_DSM_25964__.RAST.CDS.272, Aminivibrio_pyruvatiphilus_DSM_25964__.RAST.CDS.2235, Aminivibrio_pyruvatiphilus_DSM_25964__.RAST.CDS.2040, Aminivibrio_pyruvatiphilus_DSM_25964__.RAST.CDS.1871, Aminivibrio_pyruvatiphilus_DSM_25964__.RAST.CDS.2726, Aminivibrio_pyruvatiphilus_DSM_25964__.RAST.CDS.1394, Aminivibrio_pyruvatiphilus_DSM_25964__.RAST.CDS.296, Aminivibrio_pyruvatiphilus_DSM_25964__.RAST.CDS.295, Aminivibrio_pyruvatiphilus_DSM_25964__.RAST.CDS.1393, Aminivibrio_pyruvatiphilus_DSM_25964__.RAST.CDS.2778